Lipid IV(A) biosynthesis in Solimonas aquatica

Class: Glycolipid biosynthesis. Proteins placed by automatic annotation (unreviewed entries).

Sub-pathway: lipid IV(A) from (3R)-3-hydroxytetradecanoyl-[acyl-carrier-protein] and UDP-N-acetyl-alpha-D-glucosamine
Step 1 of 6: acyl-[acyl-carrier-protein]--UDP-N-acetylglucosamine O-acyltransferase (EC 2.3.1.129). Genes: lpxA (SAMN04488038_101427, A0A1H9AJ92)
  a (3R)-hydroxyacyl-[ACP] + UDP-N-acetyl-alpha-D-glucosamine = a UDP-3-O-[(3R)-3-hydroxyacyl]-N-acetyl-alpha-D-glucosamine + holo-[ACP] [RHEA:67812]
Step 2 of 6: UDP-3-O-acyl-N-acetylglucosamine deacetylase (EC 3.5.1.108). Genes: lpxC (SAMN04488038_112187, A0A1H9K2R3)
  a UDP-3-O-[(3R)-3-hydroxyacyl]-N-acetyl-alpha-D-glucosamine + H2O = a UDP-3-O-[(3R)-3-hydroxyacyl]-alpha-D-glucosamine + acetate [RHEA:67816]
Step 4 of 6: UDP-2,3-diacylglucosamine diphosphatase (EC 3.6.1.54). Genes: lpxH (SAMN04488038_10184, A0A1H8ZLB8)
  UDP-2-N,3-O-bis[(3R)-3-hydroxytetradecanoyl]-alpha-D-glucosamine + H2O = 2-N,3-O-bis[(3R)-3-hydroxytetradecanoyl]-alpha-D-glucosaminyl 1-phosphate + UMP + 2 H(+) [RHEA:25213]
Step 6 of 6: tetraacyldisaccharide 4'-kinase (EC 2.7.1.130). Genes: lpxK (SAMN04488038_10375, A0A1H9CJF8)
  a lipid A disaccharide + ATP = a lipid IVA + ADP + H(+) [RHEA:67840]
